External stimuli response > salinity > SOS (Salt Overly Sensitive) signalling pathway
Hordeum vulgare, MapMan bin assignment (PLAZA 5.0)

Identifier: 26.6.1
Parent bin: External stimuli response > salinity
Child terms with annotated genes: External stimuli response > salinity > SOS (Salt Overly Sensitive) signalling pathway > SOS3-SOS2 signalling (6); External stimuli response > salinity > SOS (Salt Overly Sensitive) signalling pathway > sodium:proton antiporter (SOS1) (1); External stimuli response > salinity > SOS (Salt Overly Sensitive) signalling pathway > pyridoxal kinase (SOS4/SNO1) (1); External stimuli response > salinity > SOS (Salt Overly Sensitive) signalling pathway > regulatory factor (SOS5) (2)

External stimuli response > salinity > SOS (Salt Overly Sensitive) signalling pathway > SOS3-SOS2 signalling (6):
Horvu_MOREX_1H01G408200, Horvu_MOREX_3H01G284200, Horvu_MOREX_7H01G528000, Horvu_MOREX_3H01G057500, Horvu_MOREX_1H01G523100, Horvu_MOREX_3H01G398700

External stimuli response > salinity > SOS (Salt Overly Sensitive) signalling pathway > sodium:proton antiporter (SOS1) (1):
Horvu_MOREX_3H01G023200

External stimuli response > salinity > SOS (Salt Overly Sensitive) signalling pathway > pyridoxal kinase (SOS4/SNO1) (1):
Horvu_MOREX_5H01G084800

External stimuli response > salinity > SOS (Salt Overly Sensitive) signalling pathway > regulatory factor (SOS5) (2):
- Horvu_MOREX_1H01G463900
- Horvu_MOREX_3H01G532000
